MapMan bin: Chromatin organisation > nucleosome remodeling > SWI/SNF chromatin remodeling complexes > plant-specific components > component DSSP-related
Species: Zea mays
Database: MapMan bin assignment (MapMan store resource 537)
Identifier: 12.4.1.3.3
Parent bin: Chromatin organisation > nucleosome remodeling > SWI/SNF chromatin remodeling complexes > plant-specific components

Genes assigned to this bin (4):
- LOC100381929 (uncharacterized LOC100381929)
- LOC100383349 (uncharacterized LOC100383349)
- LOC100502282 (LOC100381929-like pseudogene)
- LOC103632668 (uncharacterized LOC103632668)
